Pathway: Pinene, camphor and geraniol degradation - Streptomyces lydicus A02
KEGG pathway sld00907
Organism: Streptomyces lydicus A02 (Prokaryotes > Bacteria > Actinomycetota > Streptomyces)
Projected from a reference pathway through KEGG orthologs, so not all of it need apply to this organism.
Class: Metabolism > Metabolism of terpenoids and polyketides

Reactions
* 3-Hydroxy-3-(4-methylpent-3-en-1-yl)glutaryl-CoA => 7-Methyl-3-oxo-6-octenoyl-CoA. 3-Hydroxy-3-(4-methylpent-3-en-1-yl)glutaryl-CoA <=> 7-Methyl-3-oxo-6-octenoyl-CoA + Acetate (R08090, EC 4.1.3.4). Catalysed by hydroxymethylglutaryl-CoA lyase: T261_05513.
* 7-Methyl-3-oxo-6-octenoyl-CoA => 5-Methylhex-4-enoyl-CoA. 7-Methyl-3-oxo-6-octenoyl-CoA + CoA <=> 5-Methylhex-4-enoyl-CoA + Acetyl-CoA (R08091, EC 2.3.1.16). Catalysed by acetyl-CoA acyltransferase: T261_2038, T261_5779.
* (2E)-5-Methylhexa-2,4-dienoyl-CoA => 3-Hydroxy-5-methylhex-4-enoyl-CoA. (2E)-5-Methylhexa-2,4-dienoyl-CoA + H2O <=> 3-Hydroxy-5-methylhex-4-enoyl-CoA (R08093, EC 4.2.1.17). Catalysed by enoyl-CoA hydratase: T261_2618; 3-hydroxyacyl-CoA dehydrogenase / enoyl-CoA hydratase / 3-hydroxybutyryl-CoA epimerase: T261_1241.
* 3-Hydroxy-5-methylhex-4-enoyl-CoA => 5-Methyl-3-oxo-4-hexenoyl-CoA. 3-Hydroxy-5-methylhex-4-enoyl-CoA + NAD+ <=> 5-Methyl-3-oxo-4-hexenoyl-CoA + NADH + H+ (R08094, EC 1.1.1.35). Catalysed by 3-hydroxyacyl-CoA dehydrogenase / enoyl-CoA hydratase / 3-hydroxybutyryl-CoA epimerase: T261_1241.
* 5-Methyl-3-oxo-4-hexenoyl-CoA => 3-Methylcrotonyl-CoA. 5-Methyl-3-oxo-4-hexenoyl-CoA + CoA <=> 3-Methylcrotonyl-CoA + Acetyl-CoA (R08095, EC 2.3.1.16). Catalysed by acetyl-CoA acyltransferase: T261_2038, T261_5779.
* cis-2-Methyl-5-isopropylhexa-2,5-dienoyl-CoA => 3-Hydroxy-2,6-dimethyl-5-methylene-heptanoyl-CoA. cis-2-Methyl-5-isopropylhexa-2,5-dienoyl-CoA + H2O <=> 3-Hydroxy-2,6-dimethyl-5-methylene-heptanoyl-CoA (R06411, EC 4.2.1.17). Catalysed by enoyl-CoA hydratase: T261_2618; 3-hydroxyacyl-CoA dehydrogenase / enoyl-CoA hydratase / 3-hydroxybutyryl-CoA epimerase: T261_1241.
* trans-2-Methyl-5-isopropylhexa-2,5-dienoyl-CoA => 3-Hydroxy-2,6-dimethyl-5-methylene-heptanoyl-CoA. trans-2-Methyl-5-isopropylhexa-2,5-dienoyl-CoA + H2O <=> 3-Hydroxy-2,6-dimethyl-5-methylene-heptanoyl-CoA (R06412, EC 4.2.1.17). Catalysed by enoyl-CoA hydratase: T261_2618; 3-hydroxyacyl-CoA dehydrogenase / enoyl-CoA hydratase / 3-hydroxybutyryl-CoA epimerase: T261_1241.
